L-phenylalanine biosynthesis in Ramlibacter henchirensis

Class: Amino-acid biosynthesis. Proteins placed by automatic annotation (unreviewed entries).

Sub-pathway: phenylpyruvate from prephenate
Step 1 of 1: prephenate dehydratase (EC 4.2.1.51); chorismate mutase (EC 5.4.99.5). Genes: pheA (EZ313_03895, A0A4Z0C6T9)
  prephenate + H(+) = 3-phenylpyruvate + CO2 + H2O [RHEA:21648]
  chorismate = prephenate [RHEA:13897]
